Tyrosine metabolism in unclassified Niameybacter (metagenomic species pangenome msp_1679)
Subsystem of Gut microbiome atlas model msp_1679, a genome-scale metabolic model of unclassified Niameybacter (metagenomic species pangenome msp_1679). It holds 3 reactions.
The model file names no subsystems; reactions are grouped by the subsystem or pathway that their identifiers have in BiGG, VMH, KEGG or MetaCyc, so a group may be only a fragment of its pathway.

1. rxn01203, EC 4.1.2.-
   2,4-Dihydroxyhept-2-enedioate → Pyruvate + 4-Oxobutanoate  (cytosol)

2. 4-Hydroxyphenylacetate:CoA ligase (AMP-forming), EC 6.2.1.30, 6.2.1.-
   ATP + CoA + H+ + 4-Hydroxyphenylacetate → PPi + AMP + 4-Hydroxyphenylacetyl-CoA  (cytosol)

3. 3,4-Dihydroxyphenylethyleneglycol:NAD+ oxidoreductase, EC 1.1.1.1
   NADH + H+ + 3,4-Dihydroxymandelaldehyde → NAD + 3,4-Dihydroxyphenylethyleneglycol  (cytosol)